# Cell wall organisation > cellulose > cellulose modification > class-C endo-1,4-beta-glucanase

Organism: Beta vulgaris subsp. vulgaris
Source: MapMan bin assignment (MapMan store resource 534)

Genes assigned to this bin (2):
- bv5_098890_tqes
- bv9_203180_ajin

Identifier: 21.1.3.2
Parent bin: Cell wall organisation > cellulose > cellulose modification
